Steroid degradation in Delftia sp. (strain Cs1-4)
Subsystem of Path2Models BMID000000141343, a genome-scale metabolic model of Delftia sp. (strain Cs1-4). It holds 6 reactions and 2 genes.
The model assigns no subsystems; reactions are grouped by the KEGG pathway of their KEGG reaction, so a group may be only a fragment of its pathway. Arrows are two-way because the pipeline did not curate directions.

1. 4,5:9,10-diseco-3-hydroxy-5,9,17-trioxoandrosta-1(10),2-diene-4-oate hydrolase ( (2Z,4Z)-2-hydroxyhexa-2,4-dienoate-forming), EC 3.7.1.17
   H2O + 3-Hydroxy-5,9,17-trioxo-4,5:9,10-disecoandrosta-1(10),2-dien-4-oate <=> H(+) + 2-Hydroxy-cis-hex-2,4-dienoate + 9,17-dioxo-1,2,3,4,10,19-hexanorandrostan-5-oate  (intracellular)

2. 3,4-Dihydroxy-9,10-secoandrosta-1,3,5(10)-triene-9,17-dione:oxygen 4,5-oxidoreductase (decyclizing), EC 1.13.11.25
   H(+) + 3-Hydroxy-5,9,17-trioxo-4,5:9,10-disecoandrosta-1(10),2-dien-4-oate <=> 3,4-dihydroxy-9,10-secoandrosta-1,3,5(10)-triene-9,17-dione + dioxygen  (intracellular)
   Genes: MetaCyc_GH2F_1778_MONOMER

3. 3-hydroxy-9,10-secoandrosta-1,3,5(10)-triene-9,17-dione,FMNH2:oxygen oxidoreductase, EC 1.14.14.12
   H(+) + H2O + 3,4-dihydroxy-9,10-secoandrosta-1,3,5(10)-triene-9,17-dione + flavin mononucleotide <=> FMNH2 + dioxygen + 3-hydroxy-9,10-secoandrosta-1,3,5(10)-triene-9,17-dione  (intracellular)

4. R09885
   3-hydroxy-9,10-secoandrosta-1,3,5(10)-triene-9,17-dione <=> 9alpha-hydroxyandrosta-1,4-diene-3,17-dione  (intracellular)

5. androsta-1,4-diene-3,17-dione,NADH:oxygen oxidoreductase (9alpha-hydroxylating), EC 1.14.13.142
   H2O + 9alpha-hydroxyandrosta-1,4-diene-3,17-dione + NAD(+) <=> H(+) + NADH(2-) + androsta-1,4-diene-3,17-dione + dioxygen  (intracellular)
   Genes: MetaCyc_GH2F_5803_MONOMER

6. androstenedione:acceptor Delta1-oxidoreductase, EC 1.3.99.4
   androstenedione + an oxidized electron acceptor <=> AH2 + androsta-1,4-diene-3,17-dione  (intracellular)